Organism: Microlunatus parietis. Proteins placed by automatic annotation (unreviewed entries).

Sub-pathway: L-cysteine from L-homocysteine and L-serine
Step 1 of 2: cystathionine beta-synthase (EC 4.2.1.22). Genes: BKA15_001794 (A0A7Y9I5M2)
  L-homocysteine + L-serine = L,L-cystathionine + H2O [RHEA:10112]

Pathway: L-cysteine biosynthesis (amino-acid biosynthesis) in Microlunatus parietis.
